Iron-sulfur cluster biosynthesis in Sungouiella intermedia

Class: Cofactor biosynthesis. Proteins placed by automatic annotation (unreviewed entries).

Other members. Genes: SAMEA4029010_CIC11G00000005491 (A0A1L0BXK5)
